Gut microbiome atlas model msp_0456: Phenylalanine, tyrosine and tryptophan biosynthesis
Organism: unclassified Gemmiger (metagenomic species pangenome msp_0456)
15 reactions.
The model file names no subsystems; reactions are grouped by the subsystem or pathway that their identifiers have in BiGG, VMH, KEGG or MetaCyc, so a group may be only a fragment of its pathway.

1. L-Serine hydro-lyase (adding indoleglycerol-phosphate), EC 4.2.1.20
   L-Serine + indol => H2O + L-Tryptophan  (cytosol)

2. L-Arogenate hydro-lyase (decarboxylating), EC 4.2.1.51, 4.2.1.91
   H+ + Pretyrosine => H2O + CO2 + L-Phenylalanine  (cytosol)

3. Phosphoenolpyruvate:D-erythrose-4-phosphate, EC 2.5.1.54, 4.1.2.15
   H2O + Phosphoenolpyruvate + D-Erythrose4-phosphate => Phosphate + H+ + DAHP  (cytosol)

4. 2-Dehydro-3-deoxy-D-arabino-heptonate 7-phosphate phosphate-lyase, EC 4.2.3.4, 4.6.1.3
   DAHP => Phosphate + H+ + 5-Dehydroquinate  (cytosol)

5. 3-Dehydroquinate hydro-lyase, EC 4.2.1.10
   5-Dehydroquinate => H2O + 3-Dehydroshikimate  (cytosol)

6. Shikimate:NADP+ 5-oxidoreductase, EC 1.1.1.25, 1.1.1.282
   NADP + Shikimate <=> NADPH + H+ + 3-Dehydroshikimate  (cytosol)

7. (1S,2R)-1-C-(indol-3-yl)glycerol 3-phosphate, EC 4.1.2.8, 4.2.1.20
   Glyceraldehyde3-phosphate + indol => Indoleglycerol phosphate  (cytosol)

8. ATP:shikimate 3-phosphotransferase, EC 2.7.1.71
   ATP + Shikimate => ADP + 3-phosphoshikimate  (cytosol)

9. Phosphoenolpyruvate:3-phosphoshikimate, EC 2.5.1.19
   Phosphoenolpyruvate + 3-phosphoshikimate <=> Phosphate + H+ + 5-O--1-Carboxyvinyl-3-phosphoshikimate  (cytosol)

10. 5-O-(1-Carboxyvinyl)-3-phosphoshikimate phosphate-lyase, EC 4.2.3.5
   5-O--1-Carboxyvinyl-3-phosphoshikimate => Phosphate + H+ + Chorismate  (cytosol)

11. Chorismate pyruvate-lyase (amino-accepting), EC 4.1.3.27
   NH3 + Chorismate => H2O + Pyruvate + H+ + Anthranilate  (cytosol)

12. Chorismate pyruvate-lyase (amino-accepting), EC 4.1.3.27
   L-Glutamine + Chorismate => Pyruvate + L-Glutamate + H+ + Anthranilate  (cytosol)

13. Chorismate pyruvatemutase, EC 5.4.99.5
   Chorismate => Prephenate  (cytosol)

14. Prephenate hydro-lyase (decarboxylating), EC 4.2.1.51, 4.2.1.91
   H+ + Prephenate => H2O + CO2 + Phenylpyruvate  (cytosol)

15. Prephenate:NAD+ oxidoreductase(decarboxylating), EC 1.3.1.12, 1.3.1.43, 1.3.1.52
   NAD + Prephenate => NADH + CO2 + p-hydroxyphenylpyruvate  (cytosol)